Organism: Capsicum annuum

Inferred computationally, by protein orthology, from the curated rice pathway; names of forms and residue numbers follow that pathway's proteins.

Steps (the source gives no order):

Reaction 1: Methylglyoxal formation from amino acetone
Reaction: aminoacetone [cytosol] + H2O + O2 [cytosol] -> NH3 [cytosol] + H2O2 [cytosol] + MGXL [cytosol]
Catalysed by: Homologues of Amine oxidase [cytosol], primary methylamine oxidase activity (EC 1.4.3.21)
Where:
  MGXL = methylglyoxal
  Homologues of Amine oxidase = any of T459_08080, T459_07680

Reaction 2: Threonine to glycine formation
Reaction: L-Thr -> Gly + CH3CHO
Location: cytosol
Catalysed by: Homologues of Threonine aldolase, L-allo-threonine aldolase activity (EC 4.1.2.49)
Where:
  L-Thr = L-threonine zwitterion
  Gly = glycine zwitterion
  CH3CHO = acetaldehyde
  Homologues of Threonine aldolase = any of T459_13935, LOC107870286, T459_13939, T459_13936

Members (6): LOC107870286, T459_07680, T459_08080, T459_13935, T459_13936, T459_13939

These steps make up the pathway: Threonine degradation
Plant Reactome R-CAN-1119271; GO: L-threonine catabolic process (GO:0006567)

Parent pathway: Amino acid catabolism